Neuroactive ligand-receptor interaction - Phlebotomus papatasi
KEGG pathway ppap04080
Organism: Phlebotomus papatasi (Eukaryotes > Animals > Insects > Diptera)
Projected from a reference pathway through KEGG orthologs, so not all of it need apply to this organism.
Only part of this genome's gene assignments is listed here.
Class: Environmental Information Processing > Signaling molecules and interaction

[Interactions and regulation (reference wiring, genes placed by orthology)]
* Acetylcholine activates mAChR-B.
* Dopamine activates Dop1R1/Dop2R/Dop1R2.
* Calcitonin activates Dh31-R.
* N-Acetylaspartylglutamate activates Nmdar1/Nmdar2/129804189 [GRIN3A].
* 4-Aminobutanoate activates 129804103 [GABRA]/129806430 [GABRA].
* Acetylcholine activates 129807983 [CHRNA2].
* Serotonin activates 129809663 [HTR1]/129799441 [HTR2]/5-HT7.
* L-Glutamate activates Nmdar1 group (Nmdar1, Nmdar2, 129800789 [GRIA3], 129804189 [GRIN3A]).
* L-Aspartate activates Nmdar1 group.
* L-Cysteate activates Nmdar1 group.
* L-Homocysteic acid activates Nmdar1 group.
* Gpa2/Gpb5 activates Lgr1.
* L-Glutamate/L-Aspartate/L-Cysteate activates 129808692 [GRM8].
* Adenosine activates 129807903 [ADORA2A].
* Progesterone activates MSBP.
* Progesterone activates MSBP.

[Genes]
* mAChR-B (129798749): muscarinic acetylcholine receptor M4 [K04131]
* Dop1R1 (129798745): dopamine receptor D1 [K04144]
* Dop2R (129801162): dopamine receptor D2 [K04145]
* Dop1R2 (129800100): dopamine receptor D1-like [K04148]
* 129809663: 5-hydroxytryptamine receptor-like isoform X1 [K04153]
* 129799441: 5-hydroxytryptamine receptor 2 [K04157]
* 5-HT7 (129799624): 5-hydroxytryptamine receptor 7 [K04163]
* 129805277: cholecystokinin A receptor [K04194]
* 129800566: melatonin receptor type 1B-A-like [K04223]
* 129799562: hypocretin (orexin) receptor 2 [K04239]
* Lgr1 (129806074): thyrotropin receptor [K04249]
* 129807903: adenosine receptor A2a [K04266]
* Dh31-R (129798668): calcitonin receptor-like [K04577]
* 129808692: metabotropic glutamate receptor 8 [K04610]
* 129807983: nicotinic acetylcholine receptor alpha-2 [K04804]
* 129804103: gamma-aminobutyric acid receptor alpha-like [K05175]
* 129806430: gamma-aminobutyric acid receptor alpha-like [K05175]
* 129800789: glutamate receptor 3 [K05199]
* Nmdar1 (129800707): glutamate receptor ionotropic, NMDA 1 [K05208]
* Nmdar2 (129805891): glutamate receptor ionotropic, NMDA 2B [K05210]
* 129804189: glutamate receptor ionotropic, NMDA 3A [K05213]
* CCAP-R (129809785): neuropeptide S receptor [K08376]
* MSBP (129805333): membrane-associated progesterone receptor component [K17278]
* Gpa2 (129807102): glycoprotein hormone alpha-2 [K25483]
* Gpb5 (129807099): glycoprotein hormone beta-5 [K25484]
